# Arginine biosynthesis - Geodermatophilus obscurus
KEGG pathway gob00220
Organism: Geodermatophilus obscurus (Prokaryotes > Bacteria > Actinomycetota > Geodermatophilus)
Genes are placed on KEGG's reference pathway by orthology. The organism may not use every step.
Class: Metabolism > Amino acid metabolism

Ornithine biosynthesis, glutamate => ornithine (module M00028, complete in this genome)
1) L-Glutamate => N-Acetyl-L-glutamate. Acetyl-CoA + L-Glutamate <=> CoA + N-Acetyl-L-glutamate (R00259, EC 2.3.1.1). Catalysed by glutamate N-acetyltransferase / amino-acid N-acetyltransferase: Gobs_3027; N-acetylglutamate synthase: Gobs_1086.
2) N-Acetyl-L-glutamate => N-Acetyl-L-glutamate 5-phosphate. ATP + N-Acetyl-L-glutamate <=> ADP + N-Acetyl-L-glutamate 5-phosphate (R02649, EC 2.7.2.8). Catalysed by acetylglutamate kinase: Gobs_3026.
3) N-Acetyl-L-glutamate 5-phosphate => N-Acetyl-L-glutamate 5-semialdehyde. N-Acetyl-L-glutamate 5-semialdehyde + Orthophosphate + NADP+ <=> N-Acetyl-L-glutamate 5-phosphate + NADPH + H+ (R03443, EC 1.2.1.38). Catalysed by N-acetyl-gamma-glutamyl-phosphate reductase: Gobs_3028.
4) N-Acetyl-L-glutamate 5-semialdehyde => N-Acetylornithine. N-Acetylornithine + 2-Oxoglutarate <=> N-Acetyl-L-glutamate 5-semialdehyde + L-Glutamate (R02283, EC 2.6.1.11). Catalysed by acetylornithine/N-succinyldiaminopimelate aminotransferase: Gobs_3025.
5) N-Acetylornithine => L-Ornithine. N-Acetylornithine + H2O <=> Acetate + L-Ornithine (R00669, EC 3.5.1.16). Catalysed by acetylornithine deacetylase: Gobs_0792. Alternatively: N-Acetylornithine + L-Glutamate <=> L-Ornithine + N-Acetyl-L-glutamate (R02282, EC 2.3.1.35). Catalysed by glutamate N-acetyltransferase / amino-acid N-acetyltransferase: Gobs_3027.

Arginine biosynthesis, ornithine => arginine (module M00844, complete in this genome)
1) Carbamoyl phosphate + L-Ornithine => L-Citrulline. Carbamoyl phosphate + L-Ornithine <=> Orthophosphate + L-Citrulline (R01398, EC 2.1.3.3). Catalysed by ornithine carbamoyltransferase: Gobs_3024.
2) L-Citrulline + L-Aspartate => N-(L-Arginino)succinate. ATP + L-Citrulline + L-Aspartate <=> AMP + Diphosphate + N-(L-Arginino)succinate (R01954, EC 6.3.4.5). Catalysed by argininosuccinate synthase: Gobs_2201.
3) N-(L-Arginino)succinate => L-Arginine + Fumarate. N-(L-Arginino)succinate <=> Fumarate + L-Arginine (R01086, EC 4.3.2.1). Catalysed by argininosuccinate lyase: Gobs_3022.

Ornithine-ammonia cycle (module M00978, partly present)
1) Ammonia => L-Glutamine. ATP + L-Glutamate + Ammonia <=> ADP + Orthophosphate + L-Glutamine (R00253, EC 6.3.1.2). Catalysed by glutamine synthetase: Gobs_3373, Gobs_3398.
2) L-Glutamine => Carbamoyl phosphate. 2 ATP + L-Glutamine + HCO3- + H2O <=> 2 ADP + Orthophosphate + L-Glutamate + Carbamoyl phosphate (R00575, EC 6.3.5.5). Catalysed by carbamoyl-phosphate synthase large subunit: Gobs_3132, Gobs_4702; carbamoyl-phosphate synthase small subunit: Gobs_3133.
3) Carbamoyl phosphate => L-Citrulline. Reaction R01398 (Gobs_3024), as in step 1 of module M00844.
4) L-Citrulline => N-(L-Arginino)succinate. Reaction R01954 (Gobs_2201), as in step 2 of module M00844.
5) N-(L-Arginino)succinate => L-Arginine. Reaction R01086 (Gobs_3022), as in step 3 of module M00844.
6) L-Arginine => CO2 + Ammonia. Reaction R13308. No gene is listed for this step.

Further reactions
N-Acetyl-L-citrulline => L-Citrulline. N-Acetyl-L-citrulline + H2O <=> Acetate + L-Citrulline (R09107, EC 3.5.1.16). Catalysed by acetylornithine deacetylase: Gobs_0792.
L-Glutamate <=> Ammonia. L-Glutamate + NAD+ + H2O <=> 2-Oxoglutarate + Ammonia + NADH + H+ (R00243, EC 1.4.1.2). Catalysed by glutamate dehydrogenase: Gobs_1724, Gobs_2605, Gobs_4991.
Ammonia <=> Carbamoyl phosphate. ATP + Ammonia + HCO3- <=> ADP + Carbamoyl phosphate + H2O (R00150, EC 2.7.2.2). Catalysed by carbamate kinase: Gobs_0182.
L-Glutamate <=> Ammonia. L-Glutamate + NADP+ + H2O <=> 2-Oxoglutarate + Ammonia + NADPH + H+ (R00248, EC 1.4.1.4). Catalysed by glutamate dehydrogenase (NADP+): Gobs_4441.
L-Arginine <=> L-Citrulline. L-Arginine + H2O <=> L-Citrulline + Ammonia (R00552, EC 3.5.3.6). Catalysed by arginine deiminase: Gobs_0245.
L-Glutamine => Ammonia. L-Glutamine + H2O <=> L-Glutamate + Ammonia (R00256, EC 3.5.1.2, 6.3.5.5). Catalysed by carbamoyl-phosphate synthase large subunit: Gobs_3132, Gobs_4702; carbamoyl-phosphate synthase small subunit: Gobs_3133; phosphoribosylformylglycinamidine synthase subunit PurQ / glutaminase: Gobs_4766.
Urea => Ammonia + HCO3-. Urea + 2 H2O <=> HCO3- + 2 Ammonia (R13420, EC 3.5.1.5). Catalysed by urease subunit alpha: Gobs_0191; urease subunit beta: Gobs_0190; urease subunit gamma: Gobs_0189.
2-Oxoglutarate => L-Glutamate. L-Aspartate + 2-Oxoglutarate <=> Oxaloacetate + L-Glutamate (R00355, EC 2.6.1.1). Catalysed by aspartate aminotransferase: Gobs_4527.

Modules complete in this genome
Ornithine biosynthesis, glutamate => ornithine (M00028)
Arginine biosynthesis, ornithine => arginine (M00844)
